A KEGG organism pathway
Organism: Methanoculleus submarinus (Prokaryotes > Archaea > Methanobacteriota > Methanoculleus)
Projected from a reference pathway through KEGG orthologs, so not all of it need apply to this organism.

Reactions:
- L-Leucine <=> 4-Methyl-2-oxopentanoate. L-Leucine + 2-Oxoglutarate <=> 4-Methyl-2-oxopentanoate + L-Glutamate (R01090, EC 2.6.1.42). Catalysed by branched-chain amino acid aminotransferase: ilvE (OH143_02905).
- Enzyme N6-(dihydrolipoyl)lysine => Enzyme N6-(lipoyl)lysine. Enzyme N6-(dihydrolipoyl)lysine + NAD+ <=> Enzyme N6-(lipoyl)lysine + NADH + H+ (R07618, EC 1.8.1.4). Catalysed by dihydrolipoyl dehydrogenase: OH143_09165.
- Acetyl-CoA <=> Acetoacetyl-CoA. 2 Acetyl-CoA <=> CoA + Acetoacetyl-CoA (R00238, EC 2.3.1.9). Catalysed by acetyl-CoA C-acetyltransferase: OH143_06080.
- Acetyl-CoA + Acetoacetyl-CoA => (S)-3-Hydroxy-3-methylglutaryl-CoA. (S)-3-Hydroxy-3-methylglutaryl-CoA + CoA <=> Acetyl-CoA + H2O + Acetoacetyl-CoA (R01978, EC 2.3.3.10). Catalysed by hydroxymethylglutaryl-CoA synthase: OH143_06075.
- L-Valine <=> 3-Methyl-2-oxobutanoic acid. L-Valine + 2-Oxoglutarate <=> 3-Methyl-2-oxobutanoic acid + L-Glutamate (R01214, EC 2.6.1.42). Catalysed by branched-chain amino acid aminotransferase: ilvE.
- L-Isoleucine <=> (S)-3-Methyl-2-oxopentanoic acid. L-Isoleucine + 2-Oxoglutarate <=> (S)-3-Methyl-2-oxopentanoic acid + L-Glutamate (R02199, EC 2.6.1.42). Catalysed by branched-chain amino acid aminotransferase: ilvE.

Name of this pathway: Valine, leucine and isoleucine degradation - Methanoculleus submarinus
KEGG pathway msum00280
Class: Metabolism > Amino acid metabolism
